Polypeptide chain elongation in Candidatus Sulfurimonas baltica

Class: Protein biosynthesis. Proteins placed by automatic annotation (unreviewed entries).

Other members. Genes: efp (HUE88_07685, A0A7S7LT27)
